L-proline biosynthesis in Desulfosporosinus lacus DSM 15449

Class: Amino-acid biosynthesis. Proteins placed by automatic annotation (unreviewed entries).

Sub-pathway: L-glutamate 5-semialdehyde from L-glutamate
Step 1 of 2: glutamate 5-kinase (EC 2.7.2.11). Genes: proB (SAMN02746098_04225, A0A1M6BSI1)
  L-glutamate + ATP = L-glutamyl 5-phosphate + ADP [RHEA:14877]
Step 2 of 2: glutamate-5-semialdehyde dehydrogenase (EC 1.2.1.41). Genes: proA (SAMN02746098_04226, A0A1M6BT56)
  L-glutamate 5-semialdehyde + phosphate + NADP(+) = L-glutamyl 5-phosphate + NADPH + H(+) [RHEA:19541]

Sub-pathway: L-proline from L-glutamate 5-semialdehyde
Step 1 of 1: pyrroline-5-carboxylate reductase (EC 1.5.1.2). Genes: proC (SAMN02746098_04224, A0A1M6BSB0)
  L-proline + NADP(+) = (S)-1-pyrroline-5-carboxylate + NADPH + 2 H(+) [RHEA:14109]
  L-proline + NAD(+) = (S)-1-pyrroline-5-carboxylate + NADH + 2 H(+) [RHEA:14105]
